Organism: Parashewanella curva. Proteins placed by automatic annotation (unreviewed entries).

Sub-pathway: L-cysteine from L-serine
Step 2 of 2: cysteine synthase (EC 2.5.1.47). Genes: cysK (D5018_10225, A0A3L8Q0F6)
  O-acetyl-L-serine + hydrogen sulfide = L-cysteine + acetate [RHEA:14829]

Pathway: L-cysteine biosynthesis (amino-acid biosynthesis) in Parashewanella curva.
